Ubiquinone and other terpenoid-quinone biosynthesis - Cnuibacter physcomitrellae
KEGG pathway cphy00130
Organism: Cnuibacter physcomitrellae (Prokaryotes > Bacteria > Actinomycetota > Cnuibacter)
Projected from a reference pathway through KEGG orthologs, so not all of it need apply to this organism.
Class: Metabolism > Metabolism of cofactors and vitamins

## Menaquinone biosynthesis, chorismate (+ polyprenyl-PP) => menaquinol (module M00116, partly present)
(1) Chorismate <=> Isochorismate (R01717, EC 5.4.4.2). Catalysed by menaquinone-specific isochorismate synthase: B5808_14235.
(2) Isochorismate => 2-Succinyl-5-enolpyruvyl-6-hydroxy-3-cyclohexene-1-carboxylate. Isochorismate + 2-Oxoglutarate <=> 2-Succinyl-5-enolpyruvyl-6-hydroxy-3-cyclohexene-1-carboxylate + CO2 (R08165, EC 2.2.1.9). Catalysed by 2-succinyl-5-enolpyruvyl-6-hydroxy-3-cyclohexene-1-carboxylate synthase: B5808_03555.
(3) 2-Succinyl-5-enolpyruvyl-6-hydroxy-3-cyclohexene-1-carboxylate => (1R,6R)-6-Hydroxy-2-succinylcyclohexa-2,4-diene-1-carboxylate. Reaction R08166. No gene is listed for this step.
(4) (1R,6R)-6-Hydroxy-2-succinylcyclohexa-2,4-diene-1-carboxylate => 2-Succinylbenzoate. 2-Succinylbenzoate + H2O <=> (1R,6R)-6-Hydroxy-2-succinylcyclohexa-2,4-diene-1-carboxylate (R04031, EC 4.2.1.113). Catalysed by o-succinylbenzoate synthase: B5808_03525, B5808_13805.
(5) 2-Succinylbenzoate => 2-Succinylbenzoyl-CoA. ATP + 2-Succinylbenzoate + CoA <=> AMP + Diphosphate + 2-Succinylbenzoyl-CoA (R04030, EC 6.2.1.26). Catalysed by o-succinylbenzoate---CoA ligase: B5808_03535.
(6) 2-Succinylbenzoyl-CoA <=> 1,4-Dihydroxy-2-naphthoyl-CoA. 2-Succinylbenzoyl-CoA <=> 1,4-Dihydroxy-2-naphthoyl-CoA + H2O (R07263, EC 4.1.3.36). Catalysed by naphthoate synthase: B5808_03530.
(7) 1,4-Dihydroxy-2-naphthoyl-CoA => 1,4-Dihydroxy-2-naphthoate. Reaction R07262. No gene is listed for this step.
(8) 1,4-Dihydroxy-2-naphthoate + all-trans-Polyprenyl diphosphate => Demethylmenaquinol. all-trans-Polyprenyl diphosphate + 1,4-Dihydroxy-2-naphthoate <=> Demethylmenaquinol + Diphosphate + CO2 (R10757, EC 2.5.1.74). Catalysed by 1,4-dihydroxy-2-naphthoate polyprenyltransferase: B5808_03540.
(9) Demethylmenaquinol => Menaquinol. Demethylmenaquinol + S-Adenosyl-L-methionine <=> Menaquinol + S-Adenosyl-L-homocysteine (R09736, EC 2.1.1.163). Catalysed by demethylmenaquinone methyltransferase / 2-methoxy-6-polyprenyl-1,4-benzoquinol methylase: B5808_14230.

## Further reactions
- 2-Methoxy-6-all-trans-polyprenyl-1,4-benzoquinol => 5-Methoxy-2-methyl-3-(all-trans-polyprenyl)benzene-1,4-diol. S-Adenosyl-L-methionine + 2-Methoxy-6-all-trans-polyprenyl-1,4-benzoquinol <=> S-Adenosyl-L-homocysteine + 5-Methoxy-2-methyl-3-(all-trans-polyprenyl)benzene-1,4-diol (R09737, EC 2.1.1.201). Catalysed by demethylmenaquinone methyltransferase / 2-methoxy-6-polyprenyl-1,4-benzoquinol methylase: B5808_14230.
- Phylloquinone => Phylloquinol. Phylloquinone + NADH + H+ <=> Phylloquinol + NAD+ (R03816, EC 1.6.5.2). Catalysed by NAD(P)H dehydrogenase (quinone): B5808_16530.
- Menaquinone => Menaquinol. Menaquinone + H+ + NADH <=> Menaquinol + NAD+ (R02964, EC 1.6.5.2). Catalysed by NAD(P)H dehydrogenase (quinone): B5808_16530.
- 2-Polyprenyl-6-methoxy-1,4-benzoquinone + S-Adenosyl-L-methionine <=> 2-Polyprenyl-3-methyl-6-methoxy-1,4-benzoquinone + S-Adenosyl-L-homocysteine (R08774). Catalysed by demethylmenaquinone methyltransferase / 2-methoxy-6-polyprenyl-1,4-benzoquinol methylase: B5808_14230.
